Organism: Homo sapiens
Source: HumanCyc 17.1
This pathway was predicted computationally in this organism.

Steps:
1. D-ribose 5-phosphate + ATP => 5-phospho-α-D-ribose 1-diphosphate + H+ + AMP (EC 2.7.6.1)
   enzyme: Ribose-phosphate pyrophosphokinase 3, encoded by PRPS1L1
   enzyme: ribose-phosphate pyrophosphokinase III, encoded by PRPS1L1
   enzyme: Ribose-phosphate pyrophosphokinase 1, encoded by PRPS1
   enzyme: Ribose-phosphate pyrophosphokinase 2, encoded by PRPS2

Genes (3): PRPS1L1, PRPS1, PRPS2

Pathway name: PRPP biosynthesis I

Identifier: PWY0-662
Synonyms: 5-phosphoribosyl 1-pyrophosphate biosynthesis
Pathway class: Sugar Phosphate Biosynthesis
Evidence: computational
